C5-Branched dibasic acid metabolism in Pyrobaculum calidifontis (strain JCM 11548 / VA1)
Subsystem of Path2Models BMID000000140479, a genome-scale metabolic model of Pyrobaculum calidifontis (strain JCM 11548 / VA1). It holds 6 reactions and 11 genes.
The model assigns no subsystems; reactions are grouped by the KEGG pathway of their KEGG reaction, so a group may be only a fragment of its pathway. Arrows are two-way because the pipeline did not curate directions.

- H2O + citraconate(2-) <-> D-erythro-3-methylmalate(2-) in the intracellular. R03898 (EC 4.2.1.35), encoded by PCAL_RS08440 [Pcal_1593] or PCAL_RS08490 [Pcal_1603].
- NADH(2-) + CO(2) + 2-oxobutanoate <-> D-erythro-3-methylmalate(2-) + NAD(+) in the intracellular. (2R,3S)-3-methylmalate:NAD+ oxidoreductase (EC 1.1.1.85, 1.1.1.n5), encoded by PCAL_RS08500 [Pcal_1605].
- H2O + citraconate(2-) <-> D-citramalate(2-) in the intracellular. (R)-2-Methylmalate hydro-lyase (EC 4.2.1.35), encoded by PCAL_RS08440 [Pcal_1593] or PCAL_RS08490 [Pcal_1603] or MetaCyc_GIX2_1628_MONOMER.
- H(+) + 2 pyruvate <-> CO(2) + 2-acetyllactate in the intracellular. pyruvate:pyruvate acetaldehydetransferase (decarboxylating) (EC 2.2.1.6, 4.1.3.18), encoded by PCAL_RS02445 [Pcal_0451] or ilvB [Pcal_1753] or PCAL_RS09270 [Pcal_1754] or MetaCyc_GIX2_465_MONOMER or MetaCyc_GIX2_1792_MONOMER.
- CoA + itaconate(2-) + ATP <-> itaconyl-CoA(5-) + ADP + phosphate in the intracellular. Itaconate:CoA ligase (ADP-forming) (EC 6.2.1.5), encoded by sucC [Pcal_1657] or sucD [Pcal_1658].
- H2O + citraconate(2-) <-> β-methyl-D-malate in the intracellular. R03897, encoded by MetaCyc_GIX2_1628_MONOMER.

Genes: PCAL_RS08440, PCAL_RS08490, PCAL_RS08500, MetaCyc_GIX2_1628_MONOMER, PCAL_RS02445, ilvB, PCAL_RS09270, MetaCyc_GIX2_465_MONOMER, MetaCyc_GIX2_1792_MONOMER, sucC, sucD